Organism: Pan troglodytes

Ligands in cell-cell communication lists:
AGRN: listed by ConnectomeDB2025; inferred from the human pair; PMID 28581497
HSPG2: listed by ConnectomeDB2025; inferred from the human pair; PMID 25646087
LAMA1: listed by ConnectomeDB2025; inferred from the human pair; PMID 10207021, 16709410
LAMA2: listed by ConnectomeDB2025; inferred from the human pair; PMID 16709410, 27526028
LAMA4: listed by ConnectomeDB2025; inferred from the human pair; PMID 10934193, 16709410
LAMA5: listed by ConnectomeDB2025; inferred from the human pair; PMID 14701821, 16709410
LAMB1: listed by ConnectomeDB2025; inferred from the human pair; PMID 16709410, 7925941
LAMB2: listed by ConnectomeDB2025; inferred from the human pair; PMID 16709410, 7925941
LAMC1: listed by ConnectomeDB2025; inferred from the human pair; PMID 16709410
NRXN1: listed by ConnectomeDB2025; inferred from the human pair; PMID 11470830
NRXN2: listed by ConnectomeDB2025; inferred from the human pair; PMID 11470830
NRXN3: listed by ConnectomeDB2025; inferred from the human pair; PMID 11470830

Receptor: DAG1